# Vesicle trafficking > exocytic trafficking > Exocyst complex > component SEC15

Organism: Lupinus albus
Source: MapMan bin assignment (PLAZA 5.0)

Genes assigned to this bin (4):
Lalb_Chr18g0046941, Lalb_Chr15g0078471, Lalb_Chr01g0010381, Lalb_Chr02g0151471

Identifier: 22.5.1.7
Parent bin: Vesicle trafficking > exocytic trafficking > Exocyst complex
